One subsystem of phaeogem Schizocladia ischiensis, a genome-scale metabolic model of Schizocladia ischiensis: 3 reactions and 6 genes.

reaction | equation | compartment | EC | gene rule | PMID
N6-(L-1,3-Dicarboxypropyl)-L-lysine:NADP+ oxidoreductase | L-lysine + 2-oxoglutarate + NADPH + H+ -> L-saccharopine + H2O + NADP+ | cytosol | - | (S_ischiensis_contig36_11180_1 and S_ischiensis_contig36_11179_1) or (S_ischiensis_contig36_11178_1) | -
N6-(L-1,3-Dicarboxypropyl)-L-lysine:NAD+ oxidoreductase | L-saccharopine + H2O + NAD+ -> L-glutamate + NADH + (S)-2-amino-6-oxohexanoate + H+ | cytosol | - | (S_ischiensis_contig36_11180_1 and S_ischiensis_contig36_11179_1) or (S_ischiensis_contig20_6014_1) or (S_ischiensis_contig3_9364_1) or (S_ischiensis_contig36_11178_1) | -
L-2-Aminoadipate:2-oxoglutarate aminotransferase | L-2-aminoadipate + 2-oxoglutarate <-> L-glutamate + 2-oxoadipate | cytosol | - | S_ischiensis_contig3_9318_1 | -

Genes: S_ischiensis_contig36_11180_1, S_ischiensis_contig36_11179_1, S_ischiensis_contig36_11178_1, S_ischiensis_contig20_6014_1, S_ischiensis_contig3_9364_1, S_ischiensis_contig3_9318_1

Subsystem: L-lysine degradation XI (mammalian)